A KEGG organism pathway
Organism: Oligella ureolytica (Prokaryotes > Bacteria > Betaproteobacteria > Oligella)
Derived from the reference map by orthology, which does not show that the pathway is active here.

Reaction sequence 1:
1. Acetyl-CoA + Oxaloacetate <=> Citrate. Citrate + CoA <=> Acetyl-CoA + H2O + Oxaloacetate (R00351, EC 2.3.3.1). Catalysed by citrate synthase: I6G29_01885, I6G29_02595.
2. Citrate <=> Isocitrate. Citrate <=> cis-Aconitate + H2O (R01325, EC 4.2.1.3). Catalysed by aconitate hydratase: acnA (I6G29_02665); aconitate hydratase 2 / 2-methylisocitrate dehydratase: acnB (I6G29_02655). Then: Isocitrate <=> cis-Aconitate + H2O (R01900, EC 4.2.1.3). Catalysed by aconitate hydratase: acnA; aconitate hydratase 2 / 2-methylisocitrate dehydratase: acnB. Alternatively: Citrate <=> Isocitrate (R01324, EC 4.2.1.3). Catalysed by aconitate hydratase: acnA; aconitate hydratase 2 / 2-methylisocitrate dehydratase: acnB.
3. Isocitrate => 2-Oxoglutarate. Isocitrate + NADP+ <=> Oxalosuccinate + NADPH + H+ (R01899, EC 1.1.1.42). Catalysed by isocitrate dehydrogenase: icd (I6G29_10660). Then: Oxalosuccinate <=> 2-Oxoglutarate + CO2 (R00268, EC 1.1.1.42). Catalysed by isocitrate dehydrogenase: icd. Alternatively: Isocitrate + NADP+ <=> 2-Oxoglutarate + CO2 + NADPH + H+ (R00267, EC 1.1.1.42). Catalysed by isocitrate dehydrogenase: icd.
4. 2-Oxoglutarate + Enzyme N6-(lipoyl)lysine => [Dihydrolipoyllysine-residue succinyltransferase] S-succinyldihydrolipoyllysine. 2-Oxoglutarate + Thiamin diphosphate <=> 3-Carboxy-1-hydroxypropyl-ThPP + CO2 (R00621, EC 1.2.4.2). Catalysed by 2-oxoglutarate dehydrogenase E1 component: I6G29_03825. Then: 3-Carboxy-1-hydroxypropyl-ThPP + Enzyme N6-(lipoyl)lysine <=> [Dihydrolipoyllysine-residue succinyltransferase] S-succinyldihydrolipoyllysine + Thiamin diphosphate (R03316, EC 1.2.4.2). Catalysed by 2-oxoglutarate dehydrogenase E1 component: I6G29_03825. Alternatively: 2-Oxoglutarate + Enzyme N6-(lipoyl)lysine <=> [Dihydrolipoyllysine-residue succinyltransferase] S-succinyldihydrolipoyllysine + CO2 (R01700, EC 1.2.4.2). Catalysed by 2-oxoglutarate dehydrogenase E1 component: I6G29_03825.
5. [Dihydrolipoyllysine-residue succinyltransferase] S-succinyldihydrolipoyllysine <=> Succinyl-CoA + Enzyme N6-(dihydrolipoyl)lysine. Succinyl-CoA + Enzyme N6-(dihydrolipoyl)lysine <=> CoA + [Dihydrolipoyllysine-residue succinyltransferase] S-succinyldihydrolipoyllysine (R02570, EC 2.3.1.61). Catalysed by 2-oxoglutarate dehydrogenase E2 component (dihydrolipoamide succinyltransferase): odhB (I6G29_03820).
6. Enzyme N6-(dihydrolipoyl)lysine <=> Enzyme N6-(lipoyl)lysine. Enzyme N6-(dihydrolipoyl)lysine + NAD+ <=> Enzyme N6-(lipoyl)lysine + NADH + H+ (R07618, EC 1.8.1.4). Catalysed by dihydrolipoyl dehydrogenase: lpdA (I6G29_00730), lpdA (I6G29_03815), I6G29_09175.
7. Succinyl-CoA <=> Succinate. ATP + Succinate + CoA <=> ADP + Orthophosphate + Succinyl-CoA (R00405, EC 6.2.1.5). Catalysed by succinyl-CoA synthetase alpha subunit: sucD (I6G29_13245); succinyl-CoA synthetase beta subunit: sucC (I6G29_13240). Alternatively: Succinyl-CoA + Acetate <=> Acetyl-CoA + Succinate (R10343, EC 2.8.3.18). Catalysed by succinyl-CoA:acetate CoA-transferase: I6G29_10795.
8. Succinate <=> Fumarate. Quinone + Succinate <=> Hydroquinone + Fumarate (R02164, EC 1.3.5.1). Catalysed by succinate dehydrogenase flavoprotein subunit: I6G29_02610; succinate dehydrogenase iron-sulfur subunit: I6G29_02605; succinate dehydrogenase cytochrome b subunit: sdhC (I6G29_02620); succinate dehydrogenase membrane anchor subunit: sdhD (I6G29_02615).
9. Fumarate <=> (S)-Malate. (S)-Malate <=> Fumarate + H2O (R01082, EC 4.2.1.2). Catalysed by fumarate hydratase, class I: I6G29_03560; fumarate hydratase, class II: fumC (I6G29_03895).
10. (S)-Malate <=> Oxaloacetate. (S)-Malate + NAD+ <=> Oxaloacetate + NADH + H+ (R00342, EC 1.1.1.37). Catalysed by malate dehydrogenase: I6G29_02630.

Reaction sequence 2:
1. Pyruvate + Thiamin diphosphate => 2-(alpha-Hydroxyethyl)thiamine diphosphate. Pyruvate + Thiamin diphosphate <=> 2-(alpha-Hydroxyethyl)thiamine diphosphate + CO2 (R00014, EC 1.2.4.1). Catalysed by pyruvate dehydrogenase E1 component: aceE (I6G29_00740).
2. 2-(alpha-Hydroxyethyl)thiamine diphosphate + Enzyme N6-(lipoyl)lysine <=> [Dihydrolipoyllysine-residue acetyltransferase] S-acetyldihydrolipoyllysine + Thiamin diphosphate (R03270, EC 1.2.4.1). Catalysed by pyruvate dehydrogenase E1 component: aceE.
3. [Dihydrolipoyllysine-residue acetyltransferase] S-acetyldihydrolipoyllysine <=> Acetyl-CoA + Enzyme N6-(dihydrolipoyl)lysine. Acetyl-CoA + Enzyme N6-(dihydrolipoyl)lysine <=> CoA + [Dihydrolipoyllysine-residue acetyltransferase] S-acetyldihydrolipoyllysine (R02569, EC 2.3.1.12). Catalysed by pyruvate dehydrogenase E2 component (dihydrolipoyllysine-residue acetyltransferase): aceF (I6G29_00735).
  Alternative to steps 1-3: Pyruvate => Acetyl-CoA. Pyruvate + CoA + NAD+ <=> Acetyl-CoA + CO2 + NADH + H+ (R00209, EC 1.2.1.104). Catalysed by pyruvate dehydrogenase E1 component: aceE; dihydrolipoyl dehydrogenase: lpdA, I6G29_09175; pyruvate dehydrogenase E2 component (dihydrolipoyllysine-residue acetyltransferase): aceF.
4. Enzyme N6-(dihydrolipoyl)lysine <=> Enzyme N6-(lipoyl)lysine. Reaction R07618 (lpdA, I6G29_09175), as in step 6 of reaction sequence 1.

The pathway described above: Citrate cycle (TCA cycle) - Oligella ureolytica
KEGG pathway oue00020
Class: Metabolism > Carbohydrate metabolism

The citrate cycle (TCA cycle, Krebs cycle) is an important aerobic pathway for the final steps of the oxidation of carbohydrates and fatty acids. The cycle starts with acetyl-CoA, the activated form of acetate, derived from glycolysis and pyruvate oxidation for carbohydrates and from beta oxidation of fatty acids. The two-carbon acetyl group in acetyl-CoA is transferred to the four-carbon compound of oxaloacetate to form the six-carbon compound of citrate. In a series of reactions two carbons in citrate are oxidized to CO2 and the reaction pathway supplies NADH for use in the oxidative phosphorylation and other metabolic processes. The pathway also supplies important precursor metabolites including 2-oxoglutarate. At the end of the cycle the remaining four-carbon part is transformed back to oxaloacetate. According to the genome sequence data, many organisms seem to lack genes for the full cycle, but contain genes for specific segments.

Modules complete in this genome:
  Citrate cycle, first carbon oxidation, oxaloacetate => 2-oxoglutarate (M00010)
  Citrate cycle, second carbon oxidation, 2-oxoglutarate => oxaloacetate (M00011)
  Citrate cycle (TCA cycle, Krebs cycle) (M00009)
  Pyruvate oxidation, pyruvate => acetyl-CoA (M00307)
  Methylcitrate cycle (M00982)
